A KEGG organism pathway
Organism: Heliorestis convoluta (Prokaryotes > Bacteria > Clostridia > Heliorestis)
Derived from the reference map by orthology, which does not show that the pathway is active here.

Reaction sequence 1 (genes listed for only part of it)
(1) Methylamine => 2-(Methylthio)ethanesulfonate. Reaction R09998. No gene is listed for this step.
(2) New starting compound: Dimethylamine => 2-(Methylthio)ethanesulfonate. Dimethylamine + Coenzyme M <=> 2-(Methylthio)ethanesulfonate + Methylamine (R09999, EC 2.1.1.247, 2.1.1.249). Catalysed by dimethylamine corrinoid protein: FTV88_1467.
(3) New starting compound: Trimethylamine => 2-(Methylthio)ethanesulfonate. Reaction R09124. No gene is listed for this step.
(4) 2-(Methylthio)ethanesulfonate + Coenzyme B => Methane + Coenzyme M 7-mercaptoheptanoylthreonine-phosphate heterodisulfide. Reaction R04541. No gene is listed for this step.
(5) Coenzyme M 7-mercaptoheptanoylthreonine-phosphate heterodisulfide => Coenzyme B. Coenzyme B + Coenzyme M + 2 Oxidized ferredoxin <=> Coenzyme M 7-mercaptoheptanoylthreonine-phosphate heterodisulfide + 2 Reduced ferredoxin + 2 H+ (R11931, EC 1.8.7.3). Catalysed by heterodisulfide reductase subunit A2: FTV88_1704; heterodisulfide reductase subunit B2: hdrB (FTV88_1703); heterodisulfide reductase subunit C2: FTV88_1702. Alternatively: Coenzyme B + Coenzyme M + 2 Coenzyme F420 + 2 Reduced ferredoxin + 2 H+ <=> Coenzyme M 7-mercaptoheptanoylthreonine-phosphate heterodisulfide + 2 Reduced coenzyme F420 + 2 Oxidized ferredoxin (R11928, EC 1.8.98.4). Catalysed by heterodisulfide reductase subunit A2: FTV88_1704; heterodisulfide reductase subunit B2: hdrB; heterodisulfide reductase subunit C2: FTV88_1702. Alternatively: Coenzyme B + Coenzyme M + 2 Reduced ferredoxin + 2 H+ <=> Coenzyme M 7-mercaptoheptanoylthreonine-phosphate heterodisulfide + 2 Oxidized ferredoxin + 2 Hydrogen (R11943, EC 1.8.98.5). Catalysed by heterodisulfide reductase subunit A2: FTV88_1704; heterodisulfide reductase subunit B2: hdrB; heterodisulfide reductase subunit C2: FTV88_1702; F420-non-reducing hydrogenase iron-sulfur subunit: mvhD (FTV88_1705). Alternatively: Coenzyme B + Coenzyme M + 2 Reduced ferredoxin + 2 CO2 + 2 H+ <=> Coenzyme M 7-mercaptoheptanoylthreonine-phosphate heterodisulfide + 2 Oxidized ferredoxin + 2 Formate (R11944, EC 1.8.98.6). Catalysed by formate dehydrogenase (coenzyme F420) beta subunit: FTV88_1706; heterodisulfide reductase subunit A2: FTV88_1704; heterodisulfide reductase subunit B2: hdrB; heterodisulfide reductase subunit C2: FTV88_1702; F420-non-reducing hydrogenase iron-sulfur subunit: mvhD.

Reaction sequence 2 (genes listed for only part of it)
(1) Phosphoenolpyruvate => (2R)-O-Phospho-3-sulfolactate. (2R)-O-Phospho-3-sulfolactate <=> Sulfite + Phosphoenolpyruvate (R07476, EC 4.4.1.19). Catalysed by phosphosulfolactate synthase: comA (FTV88_0865).
(2) (2R)-O-Phospho-3-sulfolactate => (2R)-3-Sulfolactate. (2R)-O-Phospho-3-sulfolactate + H2O <=> (2R)-3-Sulfolactate + Orthophosphate (R05789, EC 3.1.3.71). Catalysed by 2-phosphosulfolactate phosphatase: comB (FTV88_0866).
(3) (2R)-3-Sulfolactate => 3-Sulfopyruvate. (2R)-3-Sulfolactate + NAD+ <=> 3-Sulfopyruvate + NADH + H+ (R07136, EC 1.1.1.37). Catalysed by malate dehydrogenase: mdh (FTV88_2411).
(4) 3-Sulfopyruvate => Sulfoacetaldehyde. Reaction R05774. No gene is listed for this step.
(5) Sulfoacetaldehyde => Coenzyme M. Reaction R09153. No gene is listed for this step.

Reaction sequence 3 (genes listed for only part of it)
(1) 3-Phospho-D-glycerate => 3-Phosphonooxypyruvate. 3-Phospho-D-glycerate + NAD+ <=> 3-Phosphonooxypyruvate + NADH + H+ (R01513, EC 1.1.1.95). Catalysed by D-3-phosphoglycerate dehydrogenase / 2-oxoglutarate reductase: serA (FTV88_2445).
(2) 3-Phosphonooxypyruvate => O-Phospho-L-serine. O-Phospho-L-serine + 2-Oxoglutarate <=> 3-Phosphonooxypyruvate + L-Glutamate (R04173, EC 2.6.1.52). Catalysed by phosphoserine aminotransferase: serC (FTV88_1732).
(3) O-Phospho-L-serine => L-Serine. Reaction R00582. No gene is listed for this step.

Reaction sequence 4 (genes listed for only part of it)
(1) D-Ribulose 5-phosphate + Formaldehyde => D-arabino-Hex-3-ulose 6-phosphate. Reaction R05338. No gene is listed for this step.
(2) D-arabino-Hex-3-ulose 6-phosphate => D-Fructose 6-phosphate. Reaction R05339. No gene is listed for this step.
(3) D-Fructose 6-phosphate => D-Fructose 1,6-bisphosphate. ATP + D-Fructose 6-phosphate <=> ADP + D-Fructose 1,6-bisphosphate (R00756, EC 2.7.1.11). Catalysed by 6-phosphofructokinase 1: FTV88_0485; ATP-dependent phosphofructokinase / diphosphate-dependent phosphofructokinase: FTV88_0970.
(4) D-Fructose 1,6-bisphosphate <=> D-Glyceraldehyde 3-phosphate. D-Fructose 1,6-bisphosphate <=> Glycerone phosphate + D-Glyceraldehyde 3-phosphate (R01068, EC 4.1.2.13). Catalysed by fructose-bisphosphate aldolase, class II: fba (FTV88_0932).

Further reactions
* Glycine => L-Serine. 5,10-Methylenetetrahydrofolate + Glycine + H2O <=> Tetrahydrofolate + L-Serine (R00945, EC 2.1.2.1). Catalysed by glycine hydroxymethyltransferase: glyA (FTV88_0944).
* 2-Phospho-D-glycerate <=> Phosphoenolpyruvate. 2-Phospho-D-glycerate <=> Phosphoenolpyruvate + H2O (R00658, EC 4.2.1.11). Catalysed by enolase 1/2/3: eno (FTV88_0043).
* Phosphoenolpyruvate => Oxaloacetate. Orthophosphate + Oxaloacetate <=> H2O + Phosphoenolpyruvate + CO2 (R00345, EC 4.1.1.31). Catalysed by phosphoenolpyruvate carboxylase: FTV88_2498.
* Oxaloacetate => (S)-Malate. (S)-Malate + NAD+ <=> Oxaloacetate + NADH + H+ (R00342, EC 1.1.1.37). Catalysed by malate dehydrogenase: mdh.
* Acetate <=> Acetyl phosphate. ATP + Acetate <=> ADP + Acetyl phosphate (R00315, EC 2.7.2.1). Catalysed by acetate kinase: ackA (FTV88_2009).
* Acetate <=> Acetyl-CoA. ATP + Acetate + CoA <=> AMP + Diphosphate + Acetyl-CoA (R00235, EC 6.2.1.1). Catalysed by acetyl-CoA synthetase: acsA (FTV88_0870), acs (FTV88_0994).
* D-Fructose 1,6-bisphosphate => D-Fructose 6-phosphate. D-Fructose 1,6-bisphosphate + H2O <=> D-Fructose 6-phosphate + Orthophosphate (R00762, EC 3.1.3.11). Catalysed by fructose-1,6-bisphosphatase II: glpX (FTV88_0934).
* CO2 <=> CO. CO + H2O + 2 Oxidized ferredoxin <=> CO2 + 2 Reduced ferredoxin + 2 H+ (R07157, EC 1.2.7.4). Catalysed by anaerobic carbon-monoxide dehydrogenase catalytic subunit: FTV88_2859, FTV88_3326.
* L-Serine => 5,10-Methylenetetrahydromethanopterin. L-Serine + 5,6,7,8-Tetrahydromethanopterin <=> 5,10-Methylenetetrahydromethanopterin + Glycine + H2O (R09099, EC 2.1.2.1). Catalysed by glycine hydroxymethyltransferase: glyA.
* 2-Phospho-D-glycerate <=> 3-Phospho-D-glycerate (R01518, EC 5.4.2.12). Catalysed by 2,3-bisphosphoglycerate-independent phosphoglycerate mutase: FTV88_0042, FTV88_0035.
* Formate => CO2. Formate + NAD+ <=> H+ + CO2 + NADH (R00519, EC 1.17.1.9). Catalysed by formate dehydrogenase major subunit: FTV88_0554, FTV88_2304, FTV88_2305; formate dehydrogenase iron-sulfur subunit: FTV88_0553, FTV88_2303, FTV88_3016; formate dehydrogenase subunit gamma: FTV88_0552, FTV88_2302, FTV88_3017.
* Formate => CO2. Formate + Coenzyme F420 <=> CO2 + Reduced coenzyme F420 (R10797, EC 1.17.98.3). Catalysed by formate dehydrogenase (coenzyme F420) beta subunit: FTV88_1706.

Name of this pathway: Methane metabolism - Heliorestis convoluta
KEGG pathway hcv00680
Class: Metabolism > Energy metabolism
